A KEGG organism pathway
Organism: Desulfomicrobium baculatum (Prokaryotes > Bacteria > Thermodesulfobacteriota > Desulfomicrobium)
Genes are placed on KEGG's reference pathway by orthology. The organism may not use every step.

Reactions:
Hydrogen selenide => Selenophosphoric acid. ATP + Hydrogen selenide + H2O <=> AMP + Selenophosphoric acid + Orthophosphate (R03595, EC 2.7.9.3). Catalysed by selenide, water dikinase: Dbac_2746.
L-Seryl-tRNA(Sec) + Selenophosphoric acid => L-Selenocysteinyl-tRNA(Sec). L-Seryl-tRNA(Sec) + Selenophosphoric acid <=> L-Selenocysteinyl-tRNA(Sec) + Orthophosphate (R08219, EC 2.9.1.1). Catalysed by L-seryl-tRNA(Ser) seleniumtransferase: Dbac_0506.
Selenate => Adenylyl selenate. ATP + Selenate <=> Diphosphate + Adenylyl selenate (R04929, EC 2.7.7.4). Catalysed by sulfate adenylyltransferase: Dbac_3196.
L-Selenocystathionine => Selenohomocysteine. L-Selenocystathionine + H2O <=> Selenohomocysteine + Ammonia + Pyruvate (R04941, EC 4.4.1.13). Catalysed by cysteine-S-conjugate beta-lyase: Dbac_0426.
Selenohomocysteine => L-Selenomethionine. Selenohomocysteine + 5-Methyltetrahydropteroyltri-L-glutamate <=> L-Selenomethionine + Tetrahydropteroyltri-L-glutamate (R09365, EC 2.1.1.13). Catalysed by 5-methyltetrahydrofolate--homocysteine methyltransferase: Dbac_1858; methionine synthase / methylenetetrahydrofolate reductase (NADH): Dbac_0626.
L-Selenomethionine => Selenomethionyl-tRNA(Met). ATP + L-Selenomethionine + tRNA(Met) <=> AMP + Diphosphate + Selenomethionyl-tRNA(Met) (R04773, EC 6.1.1.10). Catalysed by methionyl-tRNA synthetase: Dbac_3184.
Selenite => Hydrogen selenide. Hydrogen selenide + 3 NADP+ + 3 H2O <=> Selenite + 3 NADPH + 5 H+ (R03596, EC 1.8.1.9). Catalysed by thioredoxin reductase (NADPH): Dbac_0912, Dbac_1754, Dbac_3408.
Methylselenic acid => Methaneselenol. 2 NADPH + 2 H+ + Methylselenic acid <=> 2 NADP+ + 2 H2O + Methaneselenol (R09372, EC 1.8.1.9). Catalysed by thioredoxin reductase (NADPH): Dbac_0912, Dbac_1754, Dbac_3408.

Compounds on the reference map, across all species:
Protein; L-Alanine; Hydrogen selenide; Dimethyl selenide; Selenophosphoric acid; L-Selenomethionine; Selenomethionyl-tRNA(Met); Selenite; Adenylyl selenate; L-Selenocysteine; Se-Methyl-L-selenocysteine; Se-Methylselenomethionine; gamma-Glutamyl-Se-methylselenocysteine; Selenate; Selenohomocysteine; L-Selenocystathionine; Methaneselenol; L-Seryl-tRNA(Sec); L-Selenocysteinyl-tRNA(Sec); O-Phosphoseryl-tRNA(Sec); Selenodiglutathione; Glutathioselenol; Trimethylselenonium; 1-Methylseleno-N-acetyl-D-galactosamine; Methylselenic acid; Methylselenopyruvate; Methylselenocysteine Se-oxide

Name of this pathway: Selenocompound metabolism - Desulfomicrobium baculatum
KEGG pathway dba00450
Class: Metabolism > Metabolism of other amino acids
